Organism: Alligator mississippiensis. Proteins placed by automatic annotation (unreviewed entries).

Member: prostaglandin-E synthase (EC 5.3.99.3). Genes: PTGES2 (Y1Q_0005655, A0A151MFE6)
  prostaglandin H2 = prostaglandin E2 [RHEA:12893]
  prostaglandin H2 = (12S)-hydroxy-(5Z,8E,10E)-heptadecatrienoate + malonaldehyde [RHEA:48644]
Member. Genes: Y1Q_0005819 (A0A151MG20)
  (9Z,12Z)-octadecadienoate + AH2 + O2 = (9R)-hydroxy-(10E,12Z)-octadecadienoate + A + H2O [RHEA:75447]
  (9Z,12Z)-octadecadienoate + AH2 + O2 = (9S)-hydroxy-(10E,12Z)-octadecadienoate + A + H2O [RHEA:75459]
  (9Z,12Z)-octadecadienoate + AH2 + O2 = (13S)-hydroxy-(9Z,11E)-octadecadienoate + A + H2O [RHEA:75451]
  (9Z,12Z)-octadecadienoate + AH2 + O2 = (13R)-hydroxy-(9Z,11E)-octadecadienoate + A + H2O [RHEA:75455]
Member. Genes: PTGS2 (Y1Q_0004260, A0A151MIJ3)
  (9Z,12Z)-octadecadienoate + AH2 + O2 = (13S)-hydroxy-(9Z,11E)-octadecadienoate + A + H2O [RHEA:75451]
  (9Z,12Z)-octadecadienoate + AH2 + O2 = (13R)-hydroxy-(9Z,11E)-octadecadienoate + A + H2O [RHEA:75455]
  (9Z,12Z)-octadecadienoate + AH2 + O2 = (9S)-hydroxy-(10E,12Z)-octadecadienoate + A + H2O [RHEA:75459]
  (9Z,12Z)-octadecadienoate + AH2 + O2 = (9R)-hydroxy-(10E,12Z)-octadecadienoate + A + H2O [RHEA:75447]

Pathway: prostaglandin biosynthesis (lipid metabolism) in Alligator mississippiensis.
